Protein processing in endoplasmic reticulum - Sphingobacterium thalpophilum
KEGG pathway stha04141
Organism: Sphingobacterium thalpophilum (Prokaryotes > Bacteria > Bacteroidota > Sphingobacterium)
The steps and any description are KEGG's general ones. This genome's genes are matched to them by orthology.
Class: Genetic Information Processing > Folding, sorting and degradation

Genes
htpG_1 (NCTC11429_01257): High temperature protein G [K04079]
htpG_2 (NCTC11429_04491): High temperature protein G [K04079]
hspA_1 (NCTC11429_02543): Spore protein SP21 [K13993]
hspA_2 (NCTC11429_02923): Spore protein SP21 [K13993]
NCTC11429_05156: T786P28D [K13993]
